Regulon: Thhalv10007823m.g targets
Species: Eutrema salsugineum
Database: PlantRegMap
Method: promoter motif matches that lie in conserved elements or pass the FunTFBS conservation filter

Targets with a functional binding site (FunTFBS) (25):
Thhalv10022793m.g, Thhalv10000607m.g, Thhalv10002321m.g, Thhalv10009217m.g, Thhalv10024200m.g, Thhalv10019819m.g, Thhalv10019238m.g, Thhalv10010473m.g, Thhalv10005866m.g, Thhalv10018630m.g, Thhalv10019021m.g, Thhalv10013252m.g, Thhalv10011481m.g, Thhalv10025118m.g, Thhalv10006081m.g, Thhalv10027068m.g, Thhalv10016289m.g, Thhalv10016341m.g, Thhalv10021930m.g, Thhalv10019805m.g, Thhalv10021678m.g, Thhalv10025859m.g, Thhalv10015259m.g, Thhalv10007382m.g, Thhalv10028838m.g

Targets with a motif in a conserved element (120):
Thhalv10008564m.g, Thhalv10015626m.g, Thhalv10017852m.g, Thhalv10005750m.g, Thhalv10016484m.g, Thhalv10006306m.g, Thhalv10010934m.g, Thhalv10010820m.g, Thhalv10016901m.g, Thhalv10015089m.g, Thhalv10019893m.g, Thhalv10020116m.g, Thhalv10009138m.g, Thhalv10016166m.g, Thhalv10014060m.g, Thhalv10009202m.g, Thhalv10012517m.g, Thhalv10002175m.g, Thhalv10017450m.g, Thhalv10024238m.g, Thhalv10021877m.g, Thhalv10015451m.g, Thhalv10003709m.g, Thhalv10028148m.g, Thhalv10002261m.g,
Thhalv10007871m.g, Thhalv10010395m.g, Thhalv10021824m.g, Thhalv10015172m.g, Thhalv10013549m.g, Thhalv10018222m.g, Thhalv10022021m.g, Thhalv10000640m.g, Thhalv10027460m.g, Thhalv10007749m.g, Thhalv10014500m.g, Thhalv10023346m.g, Thhalv10011522m.g, Thhalv10004516m.g, Thhalv10006531m.g, Thhalv10008249m.g, Thhalv10005554m.g, Thhalv10027393m.g, Thhalv10000332m.g, Thhalv10013078m.g, Thhalv10008943m.g, Thhalv10020581m.g, Thhalv10003126m.g, Thhalv10027544m.g, Thhalv10010325m.g,
Thhalv10022958m.g, Thhalv10008283m.g, Thhalv10019679m.g, Thhalv10014570m.g, Thhalv10019389m.g, Thhalv10026256m.g, Thhalv10019345m.g, Thhalv10017248m.g, Thhalv10007209m.g, Thhalv10017867m.g, Thhalv10011057m.g, Thhalv10022441m.g, Thhalv10016999m.g, Thhalv10010148m.g, Thhalv10004752m.g, Thhalv10022372m.g, Thhalv10027473m.g, Thhalv10021989m.g, Thhalv10007632m.g, Thhalv10016847m.g, Thhalv10000042m.g, Thhalv10018683m.g, Thhalv10000421m.g, Thhalv10017645m.g, Thhalv10015664m.g,
Thhalv10015314m.g, Thhalv10017475m.g, Thhalv10006077m.g, Thhalv10017391m.g, Thhalv10013721m.g, Thhalv10018798m.g, Thhalv10002643m.g, Thhalv10028892m.g, Thhalv10022279m.g, Thhalv10029361m.g, Thhalv10021820m.g, Thhalv10007701m.g, Thhalv10026809m.g, Thhalv10014051m.g, Thhalv10012811m.g, Thhalv10015291m.g, Thhalv10015959m.g, Thhalv10008745m.g, Thhalv10025033m.g, Thhalv10000180m.g, Thhalv10010329m.g, Thhalv10010417m.g, Thhalv10015804m.g, Thhalv10012646m.g, Thhalv10012930m.g,
Thhalv10019064m.g, Thhalv10012035m.g, Thhalv10021125m.g, Thhalv10021013m.g, Thhalv10012875m.g, Thhalv10006592m.g, Thhalv10012554m.g, Thhalv10002484m.g, Thhalv10002690m.g, Thhalv10005456m.g, Thhalv10015448m.g, Thhalv10014523m.g, Thhalv10015687m.g, Thhalv10008736m.g, Thhalv10001719m.g, Thhalv10004371m.g, Thhalv10002584m.g, Thhalv10009759m.g, Thhalv10023177m.g, Thhalv10007002m.g
